L-cysteine biosynthesis in Flavobacterium succinicans

Class: Amino-acid biosynthesis. Proteins placed by automatic annotation (unreviewed entries).

Sub-pathway: L-cysteine from L-serine
Step 2 of 2: cysteine synthase (EC 2.5.1.47). Genes: SAMN05444143_11234 (A0A1I4YMT7)
  O-acetyl-L-serine + hydrogen sulfide = L-cysteine + acetate [RHEA:14829]
